MapMan bin: Photosynthesis > photophosphorylation > cytochrome b6/f complex > component PetM/VII
Species: Zea mays
Database: MapMan bin assignment (MapMan store resource 537)
Identifier: 1.1.2.7
Parent bin: Photosynthesis > photophosphorylation > cytochrome b6/f complex

Genes assigned to this bin (2):
- LOC100281020 (plastoquinol-plastocyanin reductase)
- LOC100283789 (plastoquinol-plastocyanin reductase)
